Pentose phosphate pathway in Vibrio proteolyticus NBRC 13287

Class: Carbohydrate degradation. Proteins placed by automatic annotation (unreviewed entries).

Sub-pathway: D-ribose 5-phosphate from D-ribulose 5-phosphate (non-oxidative stage)
Step 1 of 1: ribose-5-phosphate isomerase (EC 5.3.1.6). Genes: rpiA (VPR01S_21_00140, U3BGZ2)
  aldehydo-D-ribose 5-phosphate = D-ribulose 5-phosphate [RHEA:14657]

Sub-pathway: D-glyceraldehyde 3-phosphate and beta-D-fructose 6-phosphate from D-ribose 5-phosphate and D-xylulose 5-phosphate (non-oxidative stage)
Step 2 of 3: transaldolase (EC 2.2.1.2). Genes: tal (VPR01S_07_02150, U2ZIA4)
  D-sedoheptulose 7-phosphate + D-glyceraldehyde 3-phosphate = D-erythrose 4-phosphate + beta-D-fructose 6-phosphate [RHEA:17053]

Sub-pathway: D-ribulose 5-phosphate from D-glucose 6-phosphate (oxidative stage)
Step 1 of 3: glucose-6-phosphate dehydrogenase (NADP(+)) (EC 1.1.1.49); glucose-6-phosphate dehydrogenase [NAD(P)(+)] (EC 1.1.1.363). Genes: zwf (VPR01S_17_00270, U3BPV4)
  D-glucose 6-phosphate + NADP(+) = 6-phospho-D-glucono-1,5-lactone + NADPH + H(+) [RHEA:15841]
Step 2 of 3: 6-phosphogluconolactonase (EC 3.1.1.31). Genes: pgl (VPR01S_17_00280, U3BFV3)
  6-phospho-D-glucono-1,5-lactone + H2O = 6-phospho-D-gluconate + H(+) [RHEA:12556]
Step 3 of 3: phosphogluconate dehydrogenase (NADP(+)-dependent, decarboxylating) (EC 1.1.1.44). Genes: gnd (VPR01S_17_00290, U3A4E8)
  6-phospho-D-gluconate + NADP(+) = D-ribulose 5-phosphate + CO2 + NADPH [RHEA:10116]
